Organism: Zea mays
Source: MapMan bin assignment (PLAZA 5.0)

CDK families (32):
LOC100279288, Zm00001eb367750, LOC103626341, LOC100284562, LOC100382566, LOC100383830, LOC100279243, LOC103627303, Zm00001eb246420, LOC103641791, LOC103647921, LOC100193551, LOC103653144, LOC103652833, LOC100191951, LOC100501339, LOC100381525, LOC103640179, LOC100383325, LOC100273893, LOC103640990, LOC100273306, LOC103625921, LOC100281653, LOC542270,
LOC103634946, LOC100272776, LOC100284050, LOC100284730, LOC103650822, LOC100279958, LOC100384249

Subgroup 2 (6):
- LOC100193018 (putative protein kinase superfamily protein)
- LOC100193059 (uncharacterized LOC100193059)
- LOC100194024 (putative protein kinase superfamily protein)
- LOC100280413 (uncharacterized LOC100280413)
- LOC100501620 (putative protein kinase superfamily protein)
- LOC100501850 (Serine/threonine-protein kinase AFC1)

Subgroup 3 (11):
- LOC100279465 (uncharacterized LOC100279465)
- LOC100281776 (ATP binding protein)
- LOC100304314 (uncharacterized LOC100304314)
- LOC100381461 (Protein kinase superfamily protein)
- LOC100382570 (uncharacterized LOC100382570)
- LOC100501203 (uncharacterized LOC100501203)
- LOC100502407 (uncharacterized LOC100502407)
- LOC103625933 (Protein kinase superfamily protein)
- LOC103650321 (serine/threonine-protein kinase prpf4B-like)
- Zm00001eb430360
- Zm00001eb439830

Subgroup 4 (13):
- LOC100191610 (uncharacterized LOC100191610)
- LOC100192496 (putative glycogen synthase kinase family protein)
- LOC100193185 (putative glycogen synthase kinase family protein)
- LOC100273692 (uncharacterized LOC100273692)
- LOC100282499 (glycogen synthase kinase-3 MsK-3)
- LOC100282757 (shaggy-related protein kinase eta)
- LOC100283610 (shaggy-related protein kinase eta)
- LOC100283734 (uncharacterized LOC100283734)
- LOC103637127 (shaggy-related protein kinase alpha-like)
- LOC103639636 (shaggy-related protein kinase alpha)
- LOC103641344 (shaggy-related protein kinase alpha-like)
- LOC103655927 (shaggy-related protein kinase alpha)
- LOC542518 (uncharacterized LOC542518)

Subgroup 5 (5):
LOC100274474, LOC100285074, LOC100304238, LOC100381954, LOC103633110

Subgroup 6 (19):
- LOC100191429 (putative MAP kinase family protein)
- LOC100191498 (uncharacterized LOC100191498)
- LOC100272353 (uncharacterized LOC100272353)
- LOC100278992 (uncharacterized LOC100278992)
- LOC100279766 (uncharacterized LOC100279766)
- LOC100281768 (uncharacterized LOC100281768)
- LOC100283121 (uncharacterized LOC100283121)
- LOC100285952 (uncharacterized LOC100285952)
- LOC100286386 (uncharacterized LOC100286386)
- LOC103631638 (mitogen-activated protein kinase 7)
- LOC103635340 (mitogen-activated protein kinase 7-like)
- LOC103636120 (mitogen-activated protein kinase 16)
- LOC103636141 (mitogen-activated protein kinase 8-like)
- LOC103639280 (uncharacterized LOC103639280)
- LOC103641278 (mitogen-activated protein kinase 2)
- LOC103647817 (mitogen-activated protein kinase 14)
- LOC541618 (MAP kinase 2)
- LOC542143 (MAP kinase6)
- LOC542144 (salt-induced MAP kinase 1)

Subgroup 7 (4):
LOC100272250 LOC100274101 LOC100381504 LOC100192489

Subgroup 8 (2):
- LOC100281683 (uncharacterized LOC100281683)
- LOC100501584 (uncharacterized LOC100501584)

CK-II heterodimer (11):
LOC100193188 LOC100274243 LOC100283448 LOC103625865 LOC541823 LOC541824 LOC541825 LOC542460 LOC542628 LOC542637 Zm00001eb089290

MapMan bin: Protein modification > phosphorylation > CMGC protein kinase superfamily
Identifier: 18.4.3
Parent bin: Protein modification > phosphorylation
Child terms with annotated genes: Protein modification > phosphorylation > CMGC protein kinase superfamily > CDK protein kinase families (32); Protein modification > phosphorylation > CMGC protein kinase superfamily > protein kinase (CLK/LAMMER) (6); Protein modification > phosphorylation > CMGC protein kinase superfamily > protein kinase (DYRK) (11); Protein modification > phosphorylation > CMGC protein kinase superfamily > protein kinase (GSK) (13); Protein modification > phosphorylation > CMGC protein kinase superfamily > protein kinase (SRPK) (5); Protein modification > phosphorylation > CMGC protein kinase superfamily > protein kinase (MAPK) (19); Protein modification > phosphorylation > CMGC protein kinase superfamily > protein kinase (RCK) (4); Protein modification > phosphorylation > CMGC protein kinase superfamily > protein kinase (STN) (2); Protein modification > phosphorylation > CMGC protein kinase superfamily > CK-II protein kinase heterodimer (11)
